Carbohydrate-active enzymes of one genome, by CAZy family (locus or protein name [GenBank protein]).
Glycoside Hydrolases (GH) in 24 proteins; GlycosylTransferases (GT) in 29 proteins; Carbohydrate Esterases (CE) in 2 proteins; Carbohydrate-Binding Modules (CBM) in 3 proteins

GH3 (4): SHINM13_17790 [BDB57483.1]; SHINM13_09610 [BDB56665.1]; SHINM13_15080 [BDB57212.1]; SHINM13_06650 [BDB56369.1]
GH5 (1): SHINM13_20710 [BDB57775.1]
GH13 (4): SHINM13_09630 [BDB56667.1]; SHINM13_08340 [BDB56538.1]; SHINM13_18950 (fragment) [BDB57599.1]; SHINM13_08350 [BDB56539.1]
GH16 (1): SHINM13_09590 [BDB56663.1]
GH20 (1): SHINM13_04820 [BDB56186.1]
GH23 (1): SHINM13_12000 [BDB56904.1]
GH23+CBM50+CBM50+CBM50+CBM50 (1): SHINM13_05030 (MltD) [BDB56207.1]
GH30 (1): SHINM13_09600 [BDB56664.1]
GH32 (3): SHINM13_06260 [BDB56330.1]; SHINM13_06290 [BDB56333.1]; SHINM13_02370 (fragment) [BDB55941.1]
GH63 (1): SHINM13_07000 [BDB56404.1]
GH65 (1): SHINM13_08360 [BDB56540.1]
GH73+CBM50 (1): SHINM13_00570 [BDB55761.1]
GH97 (1): SHINM13_13740 [BDB57078.1]
GH109 (1): SHINM13_09790 (NagA) [BDB56683.1]
GH130 (1): SHINM13_10960 [BDB56800.1]
GH171 (1): SHINM13_09480 [BDB56652.1]
GT1 (1): SHINM13_02910 [BDB55995.1]
GT2 (9): SHINM13_16490 [BDB57353.1]; SHINM13_15820 [BDB57286.1]; SHINM13_09730 [BDB56677.1]; SHINM13_19230 [BDB57627.1]; SHINM13_19200 [BDB57624.1]; SHINM13_11930 [BDB56897.1]; SHINM13_03240 [BDB56028.1]; SHINM13_10590 [BDB56763.1]; SHINM13_19220 [BDB57626.1]
GT4 (4): SHINM13_19210 [BDB57625.1]; SHINM13_10660 [BDB56770.1]; SHINM13_17770 [BDB57481.1]; SHINM13_10600 [BDB56764.1]
GT5 (1): SHINM13_07250 (fragment) [BDB56429.1]
GT9 (1): SHINM13_05570 (fragment) [BDB56261.1]
GT17 (1): SHINM13_16630 [BDB57367.1]
GT19 (1): SHINM13_08760 (LpxB) [BDB56580.1]
GT28 (1): SHINM13_01190 (MurG) [BDB55823.1]
GT30 (1): SHINM13_01800 (KdtA) [BDB55884.1]
GT51 (3): SHINM13_04740 (MrcA) [BDB56178.1]; SHINM13_03550 (MtgA) (fragment) [BDB56059.1]; SHINM13_04330 [BDB56137.1]
GT119 (2): SHINM13_08790 (RodA) [BDB56583.1]; SHINM13_01200 (FtsW) [BDB55824.1]
GTnc (4): SHINM13_11390 [BDB56843.1]; SHINM13_09510 [BDB56655.1]; SHINM13_10640 [BDB56768.1]; SHINM13_20020 [BDB57706.1]
CE11 (1): SHINM13_16660 (FabZ) [BDB57370.1]
CE14 (1): SHINM13_13550 [BDB57059.1]
CBM50+CBM50+CBM50+CBM50 (1): SHINM13_00180 [BDB55722.1]

This is Flavobacterium ammonificans SHINM13.